Organism: Punica granatum
Source: MapMan bin assignment (PLAZA 5.0)

Genes assigned to this bin (2):
- PGR004G2075
- PGR042G2885

MapMan bin: Coenzyme metabolism > FMN/FAD biosynthesis > riboflavin kinase
Identifier: 7.10.9
Parent bin: Coenzyme metabolism > FMN/FAD biosynthesis
